One subsystem of AGORA2 Paeniclostridium sordellii R32921, a genome-scale metabolic model of Paeniclostridium sordellii R32921, version 2.01: 18 reactions and 7 genes.
Reactions are grouped by the subsystem they have in other AGORA2 strains.

1. Hydrolysis of L-alanyl-L-aspartate, EC 3.4.11.23
   L-alanyl-L-aspartate + H2O <=> L-alanine + L-aspartate  (cytoplasm)
   Genes: Paeniclostridium_sordellii_R32921__.RAST.CDS.1777 or Paeniclostridium_sordellii_R32921__.RAST.CDS.3369 or Paeniclostridium_sordellii_R32921__.RAST.CDS.2337 or Paeniclostridium_sordellii_R32921__.RAST.CDS.883 or Paeniclostridium_sordellii_R32921__.RAST.CDS.235 or Paeniclostridium_sordellii_R32921__.RAST.CDS.2889 or Paeniclostridium_sordellii_R32921__.RAST.CDS.1166
   MetaNetX MNXR63966

2. Hydrolysis of L-alanyl-L-glutamine, EC 3.4.11.23
   L-alanyl-L-glutamine + H2O <=> L-alanine + L-glutamine  (cytoplasm)
   Genes: Paeniclostridium_sordellii_R32921__.RAST.CDS.3369 or Paeniclostridium_sordellii_R32921__.RAST.CDS.1777 or Paeniclostridium_sordellii_R32921__.RAST.CDS.235 or Paeniclostridium_sordellii_R32921__.RAST.CDS.883 or Paeniclostridium_sordellii_R32921__.RAST.CDS.2337 or Paeniclostridium_sordellii_R32921__.RAST.CDS.2889 or Paeniclostridium_sordellii_R32921__.RAST.CDS.1166
   MetaNetX MNXR63967

3. Hydrolysis of L-alanyl-L-glutamate, EC 3.4.11.23
   L-alanyl-L-glutamate + H2O <=> L-alanine + L-glutamate  (cytoplasm)
   Genes: Paeniclostridium_sordellii_R32921__.RAST.CDS.3369 or Paeniclostridium_sordellii_R32921__.RAST.CDS.1777 or Paeniclostridium_sordellii_R32921__.RAST.CDS.883 or Paeniclostridium_sordellii_R32921__.RAST.CDS.2337 or Paeniclostridium_sordellii_R32921__.RAST.CDS.235 or Paeniclostridium_sordellii_R32921__.RAST.CDS.2889 or Paeniclostridium_sordellii_R32921__.RAST.CDS.1166
   MetaNetX MNXR46338

4. Hydrolysis of L-alanylglycine, EC 3.4.11.23
   L-alanylglycine + H2O <=> L-alanine + Glycine  (cytoplasm)
   Genes: Paeniclostridium_sordellii_R32921__.RAST.CDS.1777 or Paeniclostridium_sordellii_R32921__.RAST.CDS.3369 or Paeniclostridium_sordellii_R32921__.RAST.CDS.883 or Paeniclostridium_sordellii_R32921__.RAST.CDS.2337 or Paeniclostridium_sordellii_R32921__.RAST.CDS.235 or Paeniclostridium_sordellii_R32921__.RAST.CDS.2889 or Paeniclostridium_sordellii_R32921__.RAST.CDS.1166
   MetaNetX MNXR63968

5. Hydrolysis of L-alanyl-L-histidine, EC 3.4.11.23
   L-alanyl-L-histidine + H2O <=> L-alanine + L-histidine  (cytoplasm)
   Genes: Paeniclostridium_sordellii_R32921__.RAST.CDS.3369 or Paeniclostridium_sordellii_R32921__.RAST.CDS.1777 or Paeniclostridium_sordellii_R32921__.RAST.CDS.883 or Paeniclostridium_sordellii_R32921__.RAST.CDS.2337 or Paeniclostridium_sordellii_R32921__.RAST.CDS.235 or Paeniclostridium_sordellii_R32921__.RAST.CDS.2889 or Paeniclostridium_sordellii_R32921__.RAST.CDS.1166
   MetaNetX MNXR63969

6. Hydrolysis of L-alanyl-L-leucine, EC 3.4.11.23
   L-alanyl-L-leucine + H2O <=> L-alanine + L-leucine  (cytoplasm)
   Genes: Paeniclostridium_sordellii_R32921__.RAST.CDS.1777 or Paeniclostridium_sordellii_R32921__.RAST.CDS.3369 or Paeniclostridium_sordellii_R32921__.RAST.CDS.235 or Paeniclostridium_sordellii_R32921__.RAST.CDS.2337 or Paeniclostridium_sordellii_R32921__.RAST.CDS.883 or Paeniclostridium_sordellii_R32921__.RAST.CDS.2889 or Paeniclostridium_sordellii_R32921__.RAST.CDS.1166
   MetaNetX MNXR14387

7. Hydrolysis of L-alanyl-L-threonine, EC 3.4.11.23
   L-alanyl-L-threonine + H2O <=> L-alanine + L-threonine  (cytoplasm)
   Genes: Paeniclostridium_sordellii_R32921__.RAST.CDS.3369 or Paeniclostridium_sordellii_R32921__.RAST.CDS.1777 or Paeniclostridium_sordellii_R32921__.RAST.CDS.2337 or Paeniclostridium_sordellii_R32921__.RAST.CDS.883 or Paeniclostridium_sordellii_R32921__.RAST.CDS.235 or Paeniclostridium_sordellii_R32921__.RAST.CDS.2889 or Paeniclostridium_sordellii_R32921__.RAST.CDS.1166
   MetaNetX MNXR80879

8. Hydrolysis of L-methionyl-L-alanine, EC 3.4.11.23
   H2O + L-methionyl-L-alanine <=> L-alanine + L-methionine  (cytoplasm)
   Genes: Paeniclostridium_sordellii_R32921__.RAST.CDS.3369 or Paeniclostridium_sordellii_R32921__.RAST.CDS.1777 or Paeniclostridium_sordellii_R32921__.RAST.CDS.2337 or Paeniclostridium_sordellii_R32921__.RAST.CDS.883 or Paeniclostridium_sordellii_R32921__.RAST.CDS.235 or Paeniclostridium_sordellii_R32921__.RAST.CDS.2889 or Paeniclostridium_sordellii_R32921__.RAST.CDS.1166
   MetaNetX MNXR80876

9. Hydrolysis of Glycyl-L-methionine, EC 3.4.11.23
   Glycyl-L-methionine + H2O <=> Glycine + L-methionine  (cytoplasm)
   Genes: Paeniclostridium_sordellii_R32921__.RAST.CDS.1777 or Paeniclostridium_sordellii_R32921__.RAST.CDS.3369 or Paeniclostridium_sordellii_R32921__.RAST.CDS.883 or Paeniclostridium_sordellii_R32921__.RAST.CDS.2337 or Paeniclostridium_sordellii_R32921__.RAST.CDS.235 or Paeniclostridium_sordellii_R32921__.RAST.CDS.2889 or Paeniclostridium_sordellii_R32921__.RAST.CDS.1166
   MetaNetX MNXR63965

10. Hydrolysis of Glycyl-L-asparagine, EC 3.4.11.23
   Glycyl-L-asparagine + H2O <=> L-asparagine + Glycine  (cytoplasm)
   Genes: Paeniclostridium_sordellii_R32921__.RAST.CDS.1777 or Paeniclostridium_sordellii_R32921__.RAST.CDS.3369 or Paeniclostridium_sordellii_R32921__.RAST.CDS.2337 or Paeniclostridium_sordellii_R32921__.RAST.CDS.883 or Paeniclostridium_sordellii_R32921__.RAST.CDS.235 or Paeniclostridium_sordellii_R32921__.RAST.CDS.2889 or Paeniclostridium_sordellii_R32921__.RAST.CDS.1166
   MetaNetX MNXR63971

11. Hydrolysis of Glycyl-L-aspartate, EC 3.4.11.23
   Glycyl-L-aspartate + H2O <=> L-aspartate + Glycine  (cytoplasm)
   Genes: Paeniclostridium_sordellii_R32921__.RAST.CDS.1777 or Paeniclostridium_sordellii_R32921__.RAST.CDS.3369 or Paeniclostridium_sordellii_R32921__.RAST.CDS.235 or Paeniclostridium_sordellii_R32921__.RAST.CDS.2337 or Paeniclostridium_sordellii_R32921__.RAST.CDS.883 or Paeniclostridium_sordellii_R32921__.RAST.CDS.2889 or Paeniclostridium_sordellii_R32921__.RAST.CDS.1166
   MetaNetX MNXR63975

12. Hydrolysis of Glycyl-L-glutamine, EC 3.4.11.23
   Glycyl-L-glutamine + H2O <=> L-glutamine + Glycine  (cytoplasm)
   Genes: Paeniclostridium_sordellii_R32921__.RAST.CDS.3369 or Paeniclostridium_sordellii_R32921__.RAST.CDS.1777 or Paeniclostridium_sordellii_R32921__.RAST.CDS.883 or Paeniclostridium_sordellii_R32921__.RAST.CDS.2337 or Paeniclostridium_sordellii_R32921__.RAST.CDS.235 or Paeniclostridium_sordellii_R32921__.RAST.CDS.2889 or Paeniclostridium_sordellii_R32921__.RAST.CDS.1166
   MetaNetX MNXR63972

13. Hydrolysis of Glycyl-L-glutamate, EC 3.4.11.23
   Glycyl-L-glutamate + H2O <=> L-glutamate + Glycine  (cytoplasm)
   Genes: Paeniclostridium_sordellii_R32921__.RAST.CDS.1777 or Paeniclostridium_sordellii_R32921__.RAST.CDS.3369 or Paeniclostridium_sordellii_R32921__.RAST.CDS.235 or Paeniclostridium_sordellii_R32921__.RAST.CDS.883 or Paeniclostridium_sordellii_R32921__.RAST.CDS.2337 or Paeniclostridium_sordellii_R32921__.RAST.CDS.2889 or Paeniclostridium_sordellii_R32921__.RAST.CDS.1166
   MetaNetX MNXR63973

14. Hydrolysis of Glycylleucine, EC 3.4.11.2
   Glycylleucine + H2O <=> Glycine + L-leucine  (cytoplasm)
   Genes: Paeniclostridium_sordellii_R32921__.RAST.CDS.3369 or Paeniclostridium_sordellii_R32921__.RAST.CDS.1777 or Paeniclostridium_sordellii_R32921__.RAST.CDS.235 or Paeniclostridium_sordellii_R32921__.RAST.CDS.883 or Paeniclostridium_sordellii_R32921__.RAST.CDS.2337 or Paeniclostridium_sordellii_R32921__.RAST.CDS.2889 or Paeniclostridium_sordellii_R32921__.RAST.CDS.1166
   MetaNetX MNXR100349

15. Hydrolysis of Glycylphenylalanine, EC 3.4.11.2
   Glycylphenylalanine + H2O <=> Glycine + L-phenylalanine  (cytoplasm)
   Genes: Paeniclostridium_sordellii_R32921__.RAST.CDS.1777 or Paeniclostridium_sordellii_R32921__.RAST.CDS.3369 or Paeniclostridium_sordellii_R32921__.RAST.CDS.2337 or Paeniclostridium_sordellii_R32921__.RAST.CDS.883 or Paeniclostridium_sordellii_R32921__.RAST.CDS.235 or Paeniclostridium_sordellii_R32921__.RAST.CDS.2889 or Paeniclostridium_sordellii_R32921__.RAST.CDS.1166
   MetaNetX MNXR100357

16. Hydrolysis of Prolylglycine, EC 3.4.13.18
   Glycylproline + H2O <=> Glycine + L-proline  (cytoplasm)
   Genes: Paeniclostridium_sordellii_R32921__.RAST.CDS.1777 or Paeniclostridium_sordellii_R32921__.RAST.CDS.3369 or Paeniclostridium_sordellii_R32921__.RAST.CDS.235 or Paeniclostridium_sordellii_R32921__.RAST.CDS.883 or Paeniclostridium_sordellii_R32921__.RAST.CDS.2337 or Paeniclostridium_sordellii_R32921__.RAST.CDS.2889 or Paeniclostridium_sordellii_R32921__.RAST.CDS.1166
   MetaNetX MNXR100360

17. Hydrolysis of Glycyl-L-tyrosine, EC 3.4.11.23
   Glycyl-L-tyrosine + H2O <=> Glycine + L-tyrosine  (cytoplasm)
   Genes: Paeniclostridium_sordellii_R32921__.RAST.CDS.3369 or Paeniclostridium_sordellii_R32921__.RAST.CDS.1777 or Paeniclostridium_sordellii_R32921__.RAST.CDS.235 or Paeniclostridium_sordellii_R32921__.RAST.CDS.883 or Paeniclostridium_sordellii_R32921__.RAST.CDS.2337 or Paeniclostridium_sordellii_R32921__.RAST.CDS.2889 or Paeniclostridium_sordellii_R32921__.RAST.CDS.1166
   MetaNetX MNXR29607

18. Gly-Cys aminopeptidase
   Gly-Cys + H2O => L-cysteine + Glycine  (cytoplasm)
   Genes: Paeniclostridium_sordellii_R32921__.RAST.CDS.1777 or Paeniclostridium_sordellii_R32921__.RAST.CDS.3369 or Paeniclostridium_sordellii_R32921__.RAST.CDS.883 or Paeniclostridium_sordellii_R32921__.RAST.CDS.2337 or Paeniclostridium_sordellii_R32921__.RAST.CDS.235 or Paeniclostridium_sordellii_R32921__.RAST.CDS.2889 or Paeniclostridium_sordellii_R32921__.RAST.CDS.1166
   MetaNetX MNXR29604

Subsystem: Peptide metabolism